Riboflavin/FAD biosynthesis in Halobiforma lacisalsi AJ5

Genome GCF_000226975.2 (Euryarchaeota); 8 of 12 orthologous groups present.

- gch3, Archaeal GTP cyclohydrolase III (COG2429; EC 3.5.4.29): CHINAEXTREME_RS16110 (WP_007142847.1, 253 aa)
  GTP + 3 H2O = 2-amino-5-formylamino-6-(5-phospho-D-ribosylamino)pyrimidin-4(3H)-one + 2 phosphate + 2 H(+)
- ArfB, 2-amino-5-formylamino-6-ribosylaminopyrimidin-4-one 5'-monophosphate deformylase (COG1402; EC 3.5.1.102): CHINAEXTREME_RS00400 (WP_007143791.1, 261 aa), CHINAEXTREME_RS02920 (WP_007140969.1, 247 aa), CHINAEXTREME_RS19035 (WP_007140645.1, 263 aa)
  2-amino-5-formylamino-6-(5-phospho-D-ribosylamino)pyrimidin-4(3H)-one + H2O = 2,5-diamino-6-(1-D-ribosylamino)pyrimidin-4(3H)-one 5'-phosphate + formate + H(+)
- RibD2, 5-amino-6-(5-phosphoribosylamino)uracil reductase (COG1985; EC 1.1.1.193): CHINAEXTREME_RS17655 (WP_007142509.1, 233 aa)
  5-amino-6-(5-phospho-D-ribitylamino)uracil + NADP(+) = 5-amino-6-(5-phospho-D-ribosylamino)uracil + NADPH + H(+)
- RibB, 3,4-dihydroxy-2-butanone 4-phosphate synthase (COG0108; EC 4.1.99.12): CHINAEXTREME_RS09165 (WP_007143236.1, 233 aa)
  D-ribulose 5-phosphate = (2S)-2-hydroxy-3-oxobutyl phosphate + formate + H(+)
- RibE, 6,7-dimethyl-8-ribityllumazine synthase (COG0054; EC 2.5.1.78): CHINAEXTREME_RS20130 (WP_007140430.1, 140 aa)
  (2S)-2-hydroxy-3-oxobutyl phosphate + 5-amino-6-(D-ribitylamino)uracil = 6,7-dimethyl-8-(1-D-ribityl)lumazine + phosphate + 2 H2O + H(+)
- RibC, Riboflavin synthase (COG0307; EC 2.5.1.9): CHINAEXTREME_RS06730 (WP_007140314.1, 209 aa), CHINAEXTREME_RS09910 (WP_007143385.1, 196 aa)
  2 6,7-dimethyl-8-(1-D-ribityl)lumazine + H(+) = 5-amino-6-(D-ribitylamino)uracil + riboflavin
- RifK, Archaeal riboflavin kinase (COG1339; EC 2.7.1.161): CHINAEXTREME_RS09160 (WP_007143235.1, 235 aa)
  riboflavin + CTP = CDP + FMN + H(+)
- RibL, FAD synthase (COG0615; EC 2.7.7.2): CHINAEXTREME_RS12765 (WP_007141733.1, 145 aa)
  FMN + ATP + H(+) = FAD + diphosphate
Not found in this genome: ribA (COG0807), RibD1 (COG0117), RibCA (COG1731), RibF1 (COG0196)
